Biosynthesis of unsaturated fatty acids - Chryseobacterium lactis
KEGG pathway clac01040
Organism: Chryseobacterium lactis (Prokaryotes > Bacteria > Bacteroidota > Chryseobacterium)
The steps and any description are KEGG's general ones. This genome's genes are matched to them by orthology.
Class: Metabolism > Lipid metabolism

Reactions
  Octadecanoyl-[acyl-carrier protein] => Oleoyl-[acyl-carrier protein]. Octadecanoyl-[acyl-carrier protein] + 2 Reduced ferredoxin + Oxygen + 2 H+ <=> Oleoyl-[acyl-carrier protein] + 2 Oxidized ferredoxin + 2 H2O (R03370, EC 1.14.19.2). Catalysed by acyl-[acyl-carrier protein] desaturase: EG342_16485.
